L-methionine biosynthesis via salvage pathway in Aquarana catesbeiana

Class: Amino-acid biosynthesis. Proteins placed by automatic annotation (unreviewed entries).

Sub-pathway: S-methyl-5-thio-alpha-D-ribose 1-phosphate from S-methyl-5'-thioadenosine (phosphorylase route)
Step 1 of 1: S-methyl-5'-thioadenosine phosphorylase (EC 2.4.2.28). Genes: MTAP (C1C475)
  S-methyl-5'-thioadenosine + phosphate = 5-(methylsulfanyl)-alpha-D-ribose 1-phosphate + adenine [RHEA:11852]
